Glycerolipid metabolism in Lelliottia amnigena
Subsystem of Lelliottia_amnigena_S4_bc4_testmultiplegenomes (TheMEMOLab/SalmonMicrobialGenomeAtlas_SMGA), a genome-scale metabolic model of Lelliottia amnigena. It holds 4 reactions and 8 genes.
The model file names no subsystems; reactions are grouped by the subsystem or pathway that their identifiers have in BiGG, VMH, KEGG or MetaCyc, so a group may be only a fragment of its pathway.

reaction | equation | compartment | EC | gene rule | PMID
ATP glycerol 3 phosphotransferase | ATP + Glycerol -> H+ + ADP + Glycerol 3-phosphate | cytosol | 2.7.1.30 | Lelliottia_amnigena_S4_bc4__testmultiplegenomes.RAST.CDS.2264 | -
glycerol NAD plus 2 oxidoreductase | NAD+ + Glycerol <-> H+ + NADH + Dihydroxyacetone | cytosol | 1.1.1.6 | Lelliottia_amnigena_S4_bc4__testmultiplegenomes.RAST.CDS.2248 | -
ATP glycerone phosphotransferase | ATP + Dihydroxyacetone -> H+ + ADP + Dihydroxyacetone phosphate | cytosol | 2.7.1.29 | Lelliottia_amnigena_S4_bc4__testmultiplegenomes.RAST.CDS.1831 | -
Glycerol NAD plus oxidoreductase | NAD+ + Glycerol <-> H+ + NADH + D-Glyceraldehyde | cytosol | 1.1.1.-, 1.1.1.1, 1.1.1.21 | Lelliottia_amnigena_S4_bc4__testmultiplegenomes.RAST.CDS.4171 or Lelliottia_amnigena_S4_bc4__testmultiplegenomes.RAST.CDS.2552 or Lelliottia_amnigena_S4_bc4__testmultiplegenomes.RAST.CDS.314 or Lelliottia_amnigena_S4_bc4__testmultiplegenomes.RAST.CDS.1830 or Lelliottia_amnigena_S4_bc4__testmultiplegenomes.RAST.CDS.4172 | -

Genes: Lelliottia_amnigena_S4_bc4__testmultiplegenomes.RAST.CDS.2264, Lelliottia_amnigena_S4_bc4__testmultiplegenomes.RAST.CDS.1831, Lelliottia_amnigena_S4_bc4__testmultiplegenomes.RAST.CDS.2248, Lelliottia_amnigena_S4_bc4__testmultiplegenomes.RAST.CDS.4171, Lelliottia_amnigena_S4_bc4__testmultiplegenomes.RAST.CDS.2552, Lelliottia_amnigena_S4_bc4__testmultiplegenomes.RAST.CDS.314, Lelliottia_amnigena_S4_bc4__testmultiplegenomes.RAST.CDS.1830, Lelliottia_amnigena_S4_bc4__testmultiplegenomes.RAST.CDS.4172